One subsystem of Hypericibacter-adhaerens (paromita98/RECONSTRUCTION-OF-GENOME-SCALE-METABOLIC-MODEL), a genome-scale metabolic model of Hypericibacter adhaerens: 7 reactions and 2 genes.

1. 7,8-dihydropteroate:L-glutamate ligase (ADP-forming), EC 6.3.2.12
   ATP + L-Glutamate + Dihydropteroate -> Phosphate + H+ + ADP + Dihydrofolate  (cytosol)

2. Tetrahydrofolate:L-glutamate gamma-ligase (ADP-forming), EC 6.3.2.17
   ATP + L-Glutamate + Tetrahydrofolate -> Phosphate + H+ + ADP + THF-L-glutamate  (cytosol)

3. Formate:tetrahydrofolate ligase (ADP-forming), EC 6.3.4.3
   ATP + Formate + Tetrahydrofolate -> Phosphate + ADP + 10-Formyltetrahydrofolate  (cytosol)
   Genes: NZ_CP042582_1_1989591_1991252

4. 10-Formyltetrahydrofolate:L-glutamate ligase (ADP-forming), EC 6.3.2.12
   ATP + L-Glutamate + 10-Formyltetrahydrofolate -> Phosphate + H+ + ADP + 10-Formyl-THF-L-glutamate  (cytosol)

5. 10-Formyltetrahydrofolyl L-glutamate:L-glutamate gamma-ligase (ADP-forming), EC 6.3.2.17
   ATP + L-Glutamate + 10-Formyl-THF-L-glutamate -> Phosphate + H+ + ADP + 10-Formyl-THF-polyglutamate  (cytosol)

6. 5,10-Methylenetetrahydrofolate:glycine hydroxymethyltransferase, EC 2.1.2.1
   H2O + Glycine + 5-10-Methylenetetrahydrofolate <-> L-Serine + Tetrahydrofolate  (cytosol)
   Genes: NZ_CP042582_1_3033557_3032289

7. 5,10-methylenetetrahydromethanopterin:glycine hydroxymethyltransferase, EC 2.1.2.1
   L-Serine + H4MPT -> H2O + Glycine + 5,10-Methylenetetrahydromethanopterin  (cytosol)
   Genes: NZ_CP042582_1_3033557_3032289 Closed in the default model.

Genes: NZ_CP042582_1_1989591_1991252, NZ_CP042582_1_3033557_3032289

Subsystem: folate polyglutamylation